Clusters of the STRING functional association network
Organism: Nocardia seriolae

Mixed, incl. Iron-dependent Transcriptional regulator, and Permease for cytosine/purines, uracil, thiamine, allantoin: yhb1, APA99771.1, APA99772.1, APA99773.1, APA99775.1
Mixed, incl. Alternative NADH dehydrogenase, and Amino acid permease: APA95798.1, APA95799.1, APA95800.1, APA95801.1, APA99244.1, APA99245.1, APA99246.1, APA99247.1
Mostly uncharacterized, incl. Winged helix-turn-helix DNA-binding, and Mechanosensitive ion channel MscS, C-terminal: APA96284.1, APA96624.1, APA96625.1, APA96626.1, mceE, APA96628.1, APA97777.1, APA97806.1, APA97939.1, APA97940.1, APA97941.1, APA97942.1, APA98147.1, APA98148.1, APA98149.1, APA98150.1, APA98533.1, APA98657.1
Mixed, incl. Leak channel activity, and Arc-type ribbon-helix-helix: APA96624.1, APA96625.1, APA96626.1, mceE, APA96628.1, APA97939.1, APA97940.1, APA97941.1, APA97942.1, APA98657.1
Mixed, incl. Leak channel activity, and Glyoxalase/Bleomycin resistance protein/Dioxygenase superfamily: APA96624.1, APA96625.1, APA96626.1, mceE, APA96628.1
Mixed, incl. Arc-type ribbon-helix-helix, and SnoaL-like domain: APA97939.1, APA97940.1, APA97941.1, APA97942.1, APA98657.1
Mixed, incl. Winged helix-turn-helix DNA-binding, and Mechanosensitive ion channel MscS, C-terminal: APA96284.1, APA97777.1, APA97806.1, APA98147.1, APA98148.1, APA98149.1, APA98150.1, APA98533.1
Mixed, incl. Acyl-CoA thioesterase, and MerR-type HTH domain: soxR, APA96320.1, APA96321.1, APA96322.1, APA96323.1, pntA, APA97559.1, APA97560.1, APA97561.1, APA97562.1, APA97568.1, umpA, APA97570.1, tesB, APA98275.1, APA98276.1, APA99895.1, APA99966.1, APB01098.1, APB01099.1
Mixed, incl. Acyl-CoA thioesterase, and Thioredoxin peroxidase activity: soxR, APA97559.1, APA97560.1, APA97561.1, APA97562.1, APA97568.1, umpA, APA97570.1, tesB, APA98275.1, APA98276.1, APA99895.1, APA99966.1, APB01098.1, APB01099.1
Acyl-CoA thioesterase, and External side of plasma membrane: tesB, APA98275.1, APA98276.1, APA99895.1, APA99966.1
Mixed, incl. Ubiquinol-cytochrome-c reductase activity, and Superoxide dismutase activity: sod1, APA94969.1, APA94970.1, APA95290.1, APA97362.1, APB00421.1
Mixed, incl. Thioredoxin peroxidase activity, and Lipoprotein metabolic process: APA97559.1, APA97560.1, APA97561.1, APA97562.1, APA97568.1, umpA, APA97570.1
Mixed, incl. Alanine dehydrogenase/PNT, C-terminal domain, and Helix-turn-helix XRE-family like proteins: APA96320.1, APA96321.1, APA96322.1, APA96323.1, pntA
Mixed, incl. MetI-like superfamily, and SsuA/THI5-like: APA94310.1, APA94311.1, APA94312.1, APA94313.1, APA94314.1, APA95751.1, APA95786.1, APA95787.1, copB, tauD, APA96757.1, APA96758.1, APA96759.1, APA96760.1, APA97312.1, APA97448.1, APA97449.1, APA97450.1, APA98060.1, APA98295.1, APA98854.1, APA98855.1, APA98856.1, APA98912.1, APA98913.1, APA98914.1, APA99161.1, APA99162.1, APA99163.1, APA99164.1, APA99165.1, APA99166.1, dpyS, APA99168.1, APA99169.1, APA99651.1, APA99652.1, APA99653.1, APA99734.1, pti1, APB01011.1, APB01012.1, ssuB-2, APB01014.1, APB01506.1
Mixed, incl. MetI-like superfamily, and SsuA/THI5-like: APA94310.1, APA94311.1, APA94312.1, APA94313.1, APA94314.1, APA95751.1, APA95786.1, APA95787.1, copB, tauD, APA97312.1, APA97448.1, APA97449.1, APA97450.1, APA98060.1, APA98295.1, APA98912.1, APA98913.1, APA98914.1, APA99161.1, APA99162.1, APA99163.1, APA99164.1, APA99165.1, APA99166.1, dpyS, APA99168.1, APA99169.1, APA99651.1, APA99652.1, APA99653.1, APA99734.1, pti1, APB01011.1, APB01012.1, ssuB-2, APB01014.1, APB01506.1
Mixed, incl. SsuA/THI5-like, and MetI-like superfamily: APA94310.1, APA94311.1, APA94312.1, APA94313.1, APA94314.1, tauD, APA97448.1, APA97449.1, APA97450.1, APA98912.1, APA98913.1, APA98914.1, APA99161.1, APA99162.1, APA99163.1, APA99164.1, APA99165.1, APA99166.1, dpyS, APA99168.1, APA99169.1, APA99651.1, APA99652.1, APA99653.1, APB01011.1, APB01012.1, ssuB-2, APB01014.1
Mixed, incl. SsuA/THI5-like, and Sulfur metabolism: APA94310.1, APA94311.1, APA94312.1, APA94313.1, APA94314.1, tauD, APA97448.1, APA97449.1, APA97450.1, APA98912.1, APA98913.1, APA98914.1, APA99651.1, APA99652.1, APA99653.1, APB01011.1, APB01012.1, ssuB-2, APB01014.1
Mixed, incl. Sulfur metabolism, and NMT1/THI5 like: tauD, APA97448.1, APA97449.1, APA97450.1, APA98912.1, APA98913.1, APA98914.1, APA99651.1, APA99652.1, APA99653.1, APB01011.1, APB01012.1, ssuB-2, APB01014.1
Substrate binding domain of ABC-type glycine betaine transport system, and Sulfur metabolism: APA98912.1, APA98913.1, APA98914.1, APB01011.1, APB01012.1, ssuB-2, APB01014.1
NMT1/THI5 family, and MetI-like superfamily: APA94310.1, APA94311.1, APA94312.1, APA94313.1, APA94314.1
Mixed, incl. NMT1/THI5 family, and Carbon-nitrogen hydrolase: APA99162.1, APA99163.1, APA99164.1, APA99165.1, APA99166.1, dpyS, APA99168.1
Mixed, incl. NADPH-dependent FMN reductase-like, and DSBA-like thioredoxin domain: APA95751.1, APA98060.1, APA98295.1, APA99734.1, pti1, APB01506.1
Mixed, incl. C-terminal AAA-associated domain, and MetI-like superfamily: APA96757.1, APA96758.1, APA96759.1, APA96760.1, APA98854.1, APA98855.1, APA98856.1
Ketone catabolic process, and Luciferase-like domain: APA94518.1, APA94526.1, APA94762.1, APA94763.1, APA95017.1, plcC, fgd1, APA95812.1, fbiC, cofD, cofE, APA96176.1, APA96334.1, APA96335.1, APA96336.1, APA97021.1, APA97129.1, APA97135.1, APA97480.1, APA97697.1, APA98077.1, APA98205.1, APA98505.1, APA98506.1, APA99219.1, APA99591.1, APA99630.1, APA99944.1, cofC, APB01149.1, APB01446.1
Luciferase-like domain, and F420H(2)-dependent quinone reductase: APA94518.1, APA94526.1, APA95017.1, plcC, fgd1, APA95812.1, fbiC, cofD, cofE, APA96176.1, APA97021.1, APA97129.1, APA97135.1, APA97480.1, APA97697.1, APA98077.1, APA98205.1, APA99219.1, APA99591.1, APA99630.1, APA99944.1, cofC, APB01149.1, APB01446.1
Ribitol phosphate metabolic process, and F420H(2)-dependent quinone reductase: APA94526.1, plcC, fgd1, APA95812.1, fbiC, cofD, cofE, APA97129.1, APA97135.1, APA97480.1, APA97697.1, APA98077.1, APA98205.1, APA99219.1, APA99630.1, cofC, APB01149.1, APB01446.1
Ribitol phosphate metabolic process, and Coenzyme F420 binding: fgd1, APA95812.1, fbiC, cofD, cofE, APA97129.1, APA97135.1, APA97480.1, APA99219.1, cofC, APB01446.1
Ribitol phosphate metabolic process, and Coenzyme F420 binding: fgd1, fbiC, cofD, cofE, APA97129.1, cofC
Mixed, incl. FAD binding domain , and Mycolic acid cyclopropane synthase: APA94996.1, APA94997.1, APA95769.1, APA95770.1, APA95771.1, APA95772.1, APA95773.1, APA96392.1, APA96521.1, APA96522.1, ldhD, glcD, APA97321.1, APA99449.1, APB01118.1, APB01415.1, APB01749.1
Mycolic acid cyclopropane synthase, and FAD linked oxidase, N-terminal: APA94996.1, APA94997.1, APA96392.1, APA96521.1, APA96522.1, ldhD, glcD, APA97321.1, APA99449.1, APB01118.1, APB01415.1, APB01749.1
Berberine/berberine-like, and L-gulonolactone/D-arabinono-1,4-lactone oxidase-like: APA96392.1, ldhD, glcD, APB01415.1, APB01749.1
Mycolic acid cyclopropane synthase, and Protein-L-isoaspartate(D-aspartate) O-methyltransferase (PCMT): APA94996.1, APA94997.1, APA96521.1, APA96522.1, APA99449.1, APB01118.1
Mixed, incl. ferredoxin-NADP+ reductase activity, and 2Fe-2S ferredoxin, iron-sulphur binding site: APA94104.1, APA96518.1, APA96519.1, APA96911.1, APA96912.1, APA97026.1, APA97027.1, APA97028.1, APA97029.1, APA97030.1, APA97031.1, APA99357.1, APB00268.1, APB01851.1
Mixed, incl. Berberine and berberine like , and DDE transposase sub-family: APA95769.1, APA95770.1, APA95771.1, APA95772.1, APA95773.1
Mixed, incl. Excalibur calcium-binding domain, and Ferredoxin-NADP+ reductase, adrenodoxin-type: APA95228.1, APA95229.1, APA95230.1, APA95231.1, APA96458.1, APA97215.1, APA97216.1, APA97301.1, APA99943.1, APA99945.1, APA99946.1, APA99947.1, bla2, APB00489.1, APB00490.1
ferredoxin-NADP+ reductase activity, and P-aminobenzoate N-oxygenase AurF: APA94104.1, APA96518.1, APA96519.1, APA96911.1, APA96912.1, APB01851.1
Mixed, incl. Ferredoxin-NADP+ reductase, adrenodoxin-type, and Lignin metabolic process: APA95228.1, APA95229.1, APA95230.1, APA95231.1, APA97301.1
Mixed, incl. Beta-lactam antibiotic catabolic process, and Pyridine nucleotide-disulphide oxidoreductase, dimerisation domain: APA99943.1, APA99945.1, APA99946.1, APA99947.1, bla2, APB00489.1, APB00490.1
Mixed, incl. TerD domain, and F420H(2)-dependent quinone reductase: APA94565.1, APA94570.1, APA94572.1, APA94573.1, APA94574.1, APA94575.1, APA95533.1, APA95741.1, APA95742.1, APA95743.1, APA96343.1, APA96345.1, APA96346.1, APA96347.1, APA96360.1, APA96361.1, APA96362.1, APA96363.1, APA96364.1, APA96365.1, APA97018.1, APA97020.1, APA97022.1, APA97520.1, APA97767.1, APA97774.1, APA98311.1, APA98354.1, APA98525.1, APA98526.1, APA98527.1, APA98528.1, APA98633.1, APA98891.1, APA98892.1, APA99139.1, APA99140.1, APA99708.1, APB00197.1, APB00198.1
Mixed, incl. TerD domain, and F420H(2)-dependent quinone reductase: APA94565.1, APA94570.1, APA94572.1, APA94573.1, APA94574.1, APA94575.1, APA95533.1, APA95741.1, APA95742.1, APA95743.1, APA96343.1, APA96345.1, APA96346.1, APA96347.1, APA96360.1, APA96361.1, APA96362.1, APA96363.1, APA96364.1, APA96365.1, APA97520.1, APA97767.1, APA97774.1, APA98311.1, APA98354.1, APA98528.1, APA98633.1, APA98891.1, APA98892.1, APA99139.1, APA99140.1, APA99708.1, APB00197.1
